A KEGG organism pathway
Organism: Panthera uncia (snow leopard) (Eukaryotes > Animals > Mammals > Carnivora)
The steps and any description are KEGG's general ones. This genome's genes are matched to them by orthology.

Interactions and regulation (reference wiring, genes placed by orthology):
- NOS1 is linked to GUCY1A1/GUCY1A2/GUCY1B1 and HRAS/KRAS/NRAS via Nitric oxide.
- HRAS/KRAS/NRAS activates BRAF/RAF1/ARAF.
- BRAF/RAF1/ARAF activates MAP2K1/125918032 [MAP2K2]/125918034 [MAP2K2].
- MAP2K1/125918032 [MAP2K2]/125918034 [MAP2K2] activates MAPK1/MAPK3.
- MAPK1/MAPK3 activates PLA2G4E group (PLA2G4E, PLA2G4F, PLA2G4D, PLA2G4B, PLA2G4A, 125917875 [PLA2G4]).
- PLA2G4E group is linked to PRKCA/PRKCB/PRKCG via Arachidonate.
- PRKCA/PRKCB/PRKCG is linked to CACNA1A via Calcium cation.
- CACNA1A is linked to Calcium cation via PRKCA/PRKCB/PRKCG.
- GUCY1A1/GUCY1A2/GUCY1B1 is linked to PRKG1/PRKG2 via 3',5'-Cyclic GMP.
- PRKG1/PRKG2 activates PPP1R17.
- PPP1R17 inhibits PPP2R1B group (PPP2R1B, PPP2R1A, PPP2CB, PPP2CA).
- PPP2R1B group inhibits MAP2K1/125918032 [MAP2K2]/125918034 [MAP2K2], MAPK1/MAPK3 and PRKCA/PRKCB/PRKCG.
- GRM1 is linked to L-Glutamate (relation type not given).
- GRM1 activates GNA12 group (GNA12, GNAZ, GNAI3, GNAI2, GNAI1, GNAS, GNA13, 125915952 [GNAO], 125917302 [GNAS], 125918189 [GNAS]) and GNAQ/GNA11.
- GNAQ/GNA11 activates PLCB2 group (PLCB2, PLCB3, PLCB1, PLCB4).
- PLCB2 group is linked to PRKCA/PRKCB/PRKCG via Diacylglycerol.
- PLCB2 group is linked to ITPR1/ITPR2/ITPR3 via D-myo-Inositol 1,4,5-trisphosphate.
- GNA12 group activates PLA2G4E group.
- GRIA1/GRIA2/125931944 [GRIA3] is linked to L-Glutamate (relation type not given).
- GRIA1/GRIA2/125931944 [GRIA3] activates LYN.
- LYN activates PRKCA/PRKCB/PRKCG.
- RYR1 is linked to Calcium cation and CACNA1A via PRKCA/PRKCB/PRKCG.
- CRH activates CRHR1.
- CRHR1 activates GNA12 group.
- IGF1 activates IGF1R.
- IGF1R activates GNA12 group.

Genes:
- PRKCA (125927372): protein kinase C alpha type [K02677; EC 2.7.11.13]
- HRAS (125937753): GTPase HRas isoform X1 [K02833]
- PPP2R1B (125909965): serine/threonine-protein phosphatase 2A 65 kDa regulatory subunit A beta isoform isoform X1 [K03456]
- PPP2R1A (125915504): serine/threonine-protein phosphatase 2A 65 kDa regulatory subunit A alpha isoform [K03456]
- CACNA1A (125928736): voltage-dependent calcium channel P/Q type alpha-1A [K04344]
- GNA12 (125928430): guanine nucleotide-binding protein subunit alpha-12 [K04346]
- BRAF (125930477): serine/threonine-protein kinase B-raf [K04365; EC 2.7.11.1]
- RAF1 (125930728): RAF proto-oncogene serine/threonine-protein kinase isoform X1 [K04366; EC 2.7.11.1]
- MAP2K1 (125910082): dual specificity mitogen-activated protein kinase kinase 1 [K04368; EC 2.7.12.2]
- 125918032: dual specificity mitogen-activated protein kinase kinase 2 [K04369; EC 2.7.12.2]
- 125918034: dual specificity mitogen-activated protein kinase kinase 2 [K04369; EC 2.7.12.2]
- MAPK1 (125914884): mitogen-activated protein kinase 1 isoform X1 [K04371; EC 2.7.11.24]
- MAPK3 (125928028): mitogen-activated protein kinase 3 isoform X1 [K04371; EC 2.7.11.24]
- PPP2CB (125923391): serine/threonine-protein phosphatase 2A catalytic subunit beta isoform [K04382; EC 3.1.3.16]
- PPP2CA (125935491): serine/threonine-protein phosphatase 2A catalytic subunit alpha isoform isoform X1 [K04382; EC 3.1.3.16]
- 125915952: uncharacterized protein LOC125915952 isoform X1 [K04534]
- GNAZ (125913997): guanine nucleotide-binding protein G(z) subunit alpha [K04535]
- CRHR1 (125927349): corticotropin releasing hormone receptor 1 [K04578]
- GRM1 (125938983): metabotropic glutamate receptor 1 isoform X1 [K04603]
- GNAI3 (125912291): guanine nucleotide-binding protein G(i) subunit alpha-3 [K04630]
- GNAI2 (125929389): guanine nucleotide-binding protein G(i) subunit alpha-2 [K04630]
- GNAI1 (125929845): guanine nucleotide-binding protein G(i) subunit alpha-1 [K04630]
- 125917302: neuroendocrine secretory protein 55 [K04632]
- 125918189: neuroendocrine secretory protein 55 [K04632]
- GNAS (125936451): guanine nucleotide-binding protein G(s) subunit alpha isoforms XLas isoform X1 [K04632]
- GNAQ (125925154): guanine nucleotide-binding protein G(q) subunit alpha isoform X1 [K04634]
- GNA11 (125930520): guanine nucleotide-binding protein subunit alpha-11 [K04635]
- GNA13 (125927373): guanine nucleotide-binding protein subunit alpha-13 [K04639]
- ITPR1 (125929585): inositol 1,4,5-trisphosphate receptor type 1 isoform X1 [K04958]
- ITPR2 (125920161): inositol 1,4,5-triphosphate receptor type 2 [K04959]
- ITPR3 (125938355): inositol 1,4,5-trisphosphate receptor type 3 [K04960]
- RYR1 (125916168): LOW QUALITY PROTEIN: ryanodine receptor 1 [K04961]
- IGF1R (125910252): insulin-like growth factor 1 receptor [K05087; EC 2.7.10.1]
- GRIA1 (125934518): glutamate receptor 1 [K05197]
- GRIA2 (125923148): glutamate receptor 2 [K05198]
- 125931944: glutamate receptor 3 [K05199]
- CRH (125924643): corticoliberin [K05256]
- IGF1 (125919488): insulin-like growth factor I isoform X1 [K05459]
- LYN (125924861): tyrosine-protein kinase Lyn isoform X1 [K05854; EC 2.7.10.2]
- PLCB2 (125909840): 1-phosphatidylinositol 4,5-bisphosphate phosphodiesterase beta-2 isoform X1 [K05858; EC 3.1.4.11]
- PLCB3 (125931611): 1-phosphatidylinositol 4,5-bisphosphate phosphodiesterase beta-3 isoform X1 [K05858; EC 3.1.4.11]
- PLCB1 (125935985): 1-phosphatidylinositol 4,5-bisphosphate phosphodiesterase beta-1 [K05858; EC 3.1.4.11]
- PLCB4 (125936809): 1-phosphatidylinositol 4,5-bisphosphate phosphodiesterase beta-4 isoform X1 [K05858; EC 3.1.4.11]
- PRKG1 (125933180): cGMP-dependent protein kinase 1 isoform X1 [K07376; EC 2.7.11.12]
- KRAS (125918906): GTPase KRas isoform X1 [K07827]
- NRAS (125912218): GTPase NRas [K07828]
- PPP1R17 (125931005): protein phosphatase 1 regulatory subunit 17 isoform X1 [K08067]
- ARAF (125931647): serine/threonine-protein kinase A-Raf [K08845; EC 2.7.11.1]
- GUCY1A1 (125923766): guanylate cyclase soluble subunit alpha-1 [K12318; EC 4.6.1.2]
- GUCY1A2 (125929792): guanylate cyclase soluble subunit alpha-2 [K12318; EC 4.6.1.2]
- GUCY1B1 (125923768): guanylate cyclase soluble subunit beta-1 [K12319; EC 4.6.1.2]
- NOS1 (125914124): nitric oxide synthase, brain [K13240; EC 1.14.13.39]
- PLA2G4E (125909900): cytosolic phospholipase A2 epsilon isoform X1 [K16342; EC 3.1.1.4]
- PLA2G4F (125909902): cytosolic phospholipase A2 zeta [K16342; EC 3.1.1.4]
- PLA2G4D (125910372): cytosolic phospholipase A2 delta [K16342; EC 3.1.1.4]
- 125917875: cytosolic phospholipase A2 beta-like [K16342; EC 3.1.1.4]
- PLA2G4B (125917879): LOW QUALITY PROTEIN: cytosolic phospholipase A2 beta [K16342; EC 3.1.1.4]
- PLA2G4A (125925204): cytosolic phospholipase A2 isoform X1 [K16342; EC 3.1.1.4]
- PRKG2 (125922860): cGMP-dependent protein kinase 2 [K19477; EC 2.7.11.12]
- PRKCB (125927972): protein kinase C beta type isoform X1 [K19662; EC 2.7.11.13]
- PRKCG (125915497): protein kinase C gamma type isoform X1 [K19663; EC 2.7.11.13]

The pathway described above: Long-term depression - Panthera uncia (snow leopard)
KEGG pathway puc04730
Class: Organismal Systems > Nervous system

Cerebellar long-term depression (LTD), thought to be a molecular and cellular basis for cerebellar learning, is a process involving a decrease in the synaptic strength between parallel fiber (PF) and Purkinje cells (PCs) induced by the conjunctive activation of PFs and climbing fiber (CF). Multiple signal transduction pathways have been shown to be involved in this process. Activation of PFs terminating on spines in dendritic branchlets leads to glutamate release and activation of both AMPA and mGluRs. Activation of CFs, which make multiple synaptic contacts on proximal dendrites, also via AMPA receptors, opens voltage-gated calcium channels (VGCCs) and causes a generalized influx of calcium. These cellular signals, generated from two different synaptic origins, trigger a cascade of events culminating in a phosphorylation-dependent, long-term reduction in AMPA receptor sensitivity at the PF-PC synapse. This may take place either through receptor internalization and/or through receptor desensitization.
